Pathway: Thiamine metabolism - Tolumonas auensis
KEGG pathway tau00730
Organism: Tolumonas auensis (Prokaryotes > Bacteria > other Gammaproteobacteria > Tolumonas)
Genes are placed on KEGG's reference pathway by orthology. The organism may not use every step.
Class: Metabolism > Metabolism of cofactors and vitamins

Thiamine biosynthesis, prokaryotes, AIR (+ DXP/tyrosine) => TMP/TPP (module M00127, complete in this genome)
(1) Sulfur-carrier protein => Adenylyl-[sulfur-carrier protein]. Sulfur-carrier protein + ATP <=> Adenylyl-[sulfur-carrier protein] + Diphosphate (R07459, EC 2.7.7.73). Catalysed by sulfur carrier protein ThiS adenylyltransferase: Tola_1076.
(2) Adenylyl-[sulfur-carrier protein] => Thiocarboxy-[sulfur-carrier protein]. [Enzyme]-S-sulfanylcysteine + Adenylyl-[sulfur-carrier protein] + Reduced acceptor <=> AMP + Thiocarboxy-[sulfur-carrier protein] + [Enzyme]-cysteine + Acceptor (R07461, EC 2.8.1.4). Catalysed by tRNA uracil 4-sulfurtransferase: Tola_2502.
(3) New starting compound: L-Tyrosine => Iminoglycine. L-Tyrosine + S-Adenosyl-L-methionine + Reduced acceptor <=> Iminoglycine + 4-Cresol + 5'-Deoxyadenosine + L-Methionine + Acceptor (R10246, EC 4.1.99.19). Catalysed by 2-iminoacetate synthase: Tola_1079.
(4) 1-Deoxy-D-xylulose 5-phosphate + Iminoglycine + Thiocarboxy-[sulfur-carrier protein] => 2-[(2R,5Z)-2-Carboxy-4-methylthiazol-5(2H)-ylidene]ethyl phosphate. 1-Deoxy-D-xylulose 5-phosphate + Iminoglycine + Thiocarboxy-[sulfur-carrier protein] <=> 2-[(2R,5Z)-2-Carboxy-4-methylthiazol-5(2H)-ylidene]ethyl phosphate + Sulfur-carrier protein + 2 H2O (R10247, EC 2.8.1.10). Catalysed by thiazole synthase: Tola_1078.
(5) 2-[(2R,5Z)-2-Carboxy-4-methylthiazol-5(2H)-ylidene]ethyl phosphate => 2-(2-Carboxy-4-methylthiazol-5-yl)ethyl phosphate. Reaction R09977. No gene is listed for this step.
(6) New starting compound: Aminoimidazole ribotide => 4-Amino-2-methyl-5-(phosphooxymethyl)pyrimidine. Aminoimidazole ribotide + S-Adenosyl-L-methionine <=> 4-Amino-2-methyl-5-(phosphooxymethyl)pyrimidine + 5'-Deoxyadenosine + L-Methionine + Formate + CO (R03472, EC 4.1.99.17). Catalysed by phosphomethylpyrimidine synthase: Tola_1074.
(7) 4-Amino-2-methyl-5-(phosphooxymethyl)pyrimidine => 4-Amino-5-hydroxymethyl-2-methylpyrimidine diphosphate. ATP + 4-Amino-2-methyl-5-(phosphooxymethyl)pyrimidine <=> ADP + 4-Amino-5-hydroxymethyl-2-methylpyrimidine diphosphate (R04509, EC 2.7.4.7). Catalysed by hydroxymethylpyrimidine/phosphomethylpyrimidine kinase: Tola_0217.
(8) 4-Amino-5-hydroxymethyl-2-methylpyrimidine diphosphate + 2-(2-Carboxy-4-methylthiazol-5-yl)ethyl phosphate => Thiamin monophosphate. Reaction R10712. No gene is listed for this step.
(9) Thiamin monophosphate => Thiamin diphosphate. ATP + Thiamin monophosphate <=> ADP + Thiamin diphosphate (R00617, EC 2.7.4.16). Catalysed by thiamine-monophosphate kinase: Tola_2520.

Thiamine salvage pathway, HMP/HET => TMP (module M00899, complete in this genome)
(1) 5-(2-Hydroxyethyl)-4-methylthiazole => 4-Methyl-5-(2-phosphooxyethyl)thiazole. ATP + 5-(2-Hydroxyethyl)-4-methylthiazole <=> ADP + 4-Methyl-5-(2-phosphooxyethyl)thiazole (R04448, EC 2.7.1.50). Catalysed by hydroxyethylthiazole kinase: Tola_0219.
(2) New starting compound: 4-Amino-5-hydroxymethyl-2-methylpyrimidine => 4-Amino-2-methyl-5-(phosphooxymethyl)pyrimidine. ATP + 4-Amino-5-hydroxymethyl-2-methylpyrimidine <=> ADP + 4-Amino-2-methyl-5-(phosphooxymethyl)pyrimidine (R03471, EC 2.7.1.49). Catalysed by hydroxymethylpyrimidine/phosphomethylpyrimidine kinase: Tola_0217.
(3) 4-Amino-2-methyl-5-(phosphooxymethyl)pyrimidine => 4-Amino-5-hydroxymethyl-2-methylpyrimidine diphosphate. Reaction R04509 (Tola_0217), as in step 7 of module M00127.
(4) 4-Amino-5-hydroxymethyl-2-methylpyrimidine diphosphate + 4-Methyl-5-(2-phosphooxyethyl)thiazole => Thiamin monophosphate. Reaction R03223. No gene is listed for this step.

Further reactions
- Thiamin monophosphate => Thiamine. Thiamin monophosphate + H2O <=> Thiamine + Orthophosphate (R02135, EC 3.1.3.1, 3.1.3.100). Catalysed by alkaline phosphatase: Tola_3056, Tola_3057; ribosome biogenesis GTPase / thiamine phosphate phosphatase: Tola_2488.
- Thiamin diphosphate => Thiamin monophosphate. Thiamin diphosphate + H2O <=> Thiamin monophosphate + Orthophosphate (R00615, EC 3.6.1.-). Catalysed by ribosome biogenesis GTPase / thiamine phosphate phosphatase: Tola_2488.
- Thiamin diphosphate => Thiamin triphosphate. Thiamin diphosphate + ADP <=> Thiamin triphosphate + AMP (R11319, EC 2.7.4.3). Catalysed by adenylate kinase: Tola_2213.
- Thiamine => Thiamin monophosphate. ATP + Thiamine <=> ADP + Thiamin monophosphate (R02134, EC 2.7.1.89). Catalysed by thiamine kinase: Tola_0763.
- D-Glyceraldehyde 3-phosphate + Pyruvate => 1-Deoxy-D-xylulose 5-phosphate. Pyruvate + D-Glyceraldehyde 3-phosphate <=> 1-Deoxy-D-xylulose 5-phosphate + CO2 (R05636, EC 2.2.1.7). Catalysed by 1-deoxy-D-xylulose-5-phosphate synthase: Tola_2505.
- [Enzyme]-cysteine + L-Cysteine => [Enzyme]-S-sulfanylcysteine. [Enzyme]-cysteine + L-Cysteine <=> [Enzyme]-S-sulfanylcysteine + L-Alanine (R07460, EC 2.8.1.7). Catalysed by cysteine desulfurase: Tola_0662, Tola_2019.

Modules complete in this genome
- Thiamine biosynthesis, prokaryotes, AIR (+ DXP/tyrosine) => TMP/TPP (M00127)
- Thiamine salvage pathway, HMP/HET => TMP (M00899)
